Coenzyme A biosynthesis in Acetoanaerobium noterae

Class: Cofactor biosynthesis. Proteins placed by automatic annotation (unreviewed entries).

Sub-pathway: CoA from (R)-pantothenate
Step 1 of 5: pantothenate kinase (EC 2.7.1.33). Genes: coaX (SAMN02745120_1457, A0A1T5BAE2)
  (R)-pantothenate + ATP = (R)-4'-phosphopantothenate + ADP + H(+) [RHEA:16373]
Step 3 of 5: phosphopantothenoylcysteine decarboxylase (EC 4.1.1.36); phosphopantothenate--cysteine ligase (CTP) (EC 6.3.2.5). Genes: coaBC (SAMN02745120_0581, A0A1T4ZZQ9)
  N-[(R)-4-phosphopantothenoyl]-L-cysteine + H(+) = (R)-4'-phosphopantetheine + CO2 [RHEA:16793]
  (R)-4'-phosphopantothenate + L-cysteine + CTP = N-[(R)-4-phosphopantothenoyl]-L-cysteine + CMP + diphosphate + H(+) [RHEA:19397]
Step 4 of 5: pantetheine-phosphate adenylyltransferase (EC 2.7.7.3). Genes: coaD (SAMN02745120_0563, A0A1T4ZZE3)
  (R)-4'-phosphopantetheine + ATP + H(+) = 3'-dephospho-CoA + diphosphate [RHEA:19801]
Step 5 of 5: dephospho-CoA kinase (EC 2.7.1.24). Genes: coaE (SAMN02745120_2156, A0A1T5CFI1)
  3'-dephospho-CoA + ATP = ADP + CoA + H(+) [RHEA:18245]
